Lrit2
Organism: Rattus norvegicus (translated from human by orthology)
Identifier: D4A7B9

Regulation collected from pathway and interaction resources:
1. Ptprd acts on Lrit2 [Cellinker; PMID 32589946]
2. Foxp3 regulates transcription of Lrit2 [HTRIdb; PMID 20554955]